# Predicted complex CHAC1-ELMOD1-SCG5
Organism: Homo sapiens
Complex Portal accession: CPX-21217

Components:
- SCG5 (Neuroendocrine protein 7B2, UniProt P05408)
- ELMOD1 (ELMO domain-containing protein 1, UniProt Q8N336)
- CHAC1 (Glutathione-specific gamma-glutamylcyclotransferase 1, UniProt Q9BUX1)

hu.MAP: huMAP3_07822.1
Evidence: machine learning method evidence used in automatic assertion (ECO:0008004)